Butanoate metabolism - Dechloromonas denitrificans
KEGG pathway dden00650
Organism: Dechloromonas denitrificans (Prokaryotes > Bacteria > Betaproteobacteria > Dechloromonas)
Projected from a reference pathway through KEGG orthologs, so not all of it need apply to this organism.
Class: Metabolism > Carbohydrate metabolism

[Reactions]
* Acetyl-CoA <=> Acetoacetyl-CoA. 2 Acetyl-CoA <=> CoA + Acetoacetyl-CoA (R00238, EC 2.3.1.9). Catalysed by acetyl-CoA C-acetyltransferase: KI615_00475, KI615_09260, KI615_15365.
* (S)-3-Hydroxy-3-methylglutaryl-CoA => Acetoacetate + Acetyl-CoA. (S)-3-Hydroxy-3-methylglutaryl-CoA <=> Acetyl-CoA + Acetoacetate (R01360, EC 4.1.3.4). Catalysed by hydroxymethylglutaryl-CoA lyase: KI615_00435.
* Succinate semialdehyde => Succinate. Succinate semialdehyde + NAD+ + H2O <=> Succinate + NADH + H+ (R00713, EC 1.2.1.16). Catalysed by succinate-semialdehyde dehydrogenase / glutarate-semialdehyde dehydrogenase: KI615_02580, KI615_10790.
* Succinate semialdehyde => Succinate. Succinate semialdehyde + NADP+ + H2O <=> Succinate + NADPH + H+ (R00714, EC 1.2.1.16, 1.2.1.79). Catalysed by succinate-semialdehyde dehydrogenase / glutarate-semialdehyde dehydrogenase: KI615_02580, KI615_10790.
* Acetoacetate <=> Acetoacetyl-CoA. Succinyl-CoA + Acetoacetate <=> Succinate + Acetoacetyl-CoA (R00410, EC 2.8.3.5). Catalysed by 3-oxoacid CoA-transferase: KI615_08175.
* Acetoacetate => Acetoacetyl-CoA. ATP + Acetoacetate + CoA <=> AMP + Diphosphate + Acetoacetyl-CoA (R01357, EC 6.2.1.16). Catalysed by acetoacetyl-CoA synthetase: KI615_01070.
* Succinate <=> Fumarate. Quinone + Succinate <=> Hydroquinone + Fumarate (R02164, EC 1.3.5.1). Catalysed by succinate dehydrogenase flavoprotein subunit: sdhA (KI615_06980); succinate dehydrogenase iron-sulfur subunit: KI615_06985; succinate dehydrogenase cytochrome b subunit: sdhC (KI615_06970); succinate dehydrogenase membrane anchor subunit: sdhD (KI615_06975); succinate dehydrogenase subunit C: KI615_13180.
* Pyruvate => Acetyl-CoA. Acetyl-CoA + Formate <=> CoA + Pyruvate (R00212, EC 2.3.1.54). Catalysed by formate C-acetyltransferase: pflB (KI615_02155).
* Pyruvate => (S)-2-Acetolactate. (S)-2-Acetolactate + CO2 <=> 2 Pyruvate (R00226, EC 2.2.1.6). Catalysed by acetolactate synthase I/II/III large subunit: KI615_05160, ilvB (KI615_09665), ilvB (KI615_15635); acetolactate synthase I/III small subunit: ilvN (KI615_09660), ilvN (KI615_15630).
* Pyruvate => Acetyl-CoA. 2 Reduced ferredoxin + Acetyl-CoA + CO2 + 2 H+ <=> 2 Oxidized ferredoxin + Pyruvate + CoA (R01196, EC 1.2.7.1). Catalysed by pyruvate-ferredoxin/flavodoxin oxidoreductase: nifJ (KI615_07110).
* Butanal => Butanoyl-CoA. Butanal + CoA + NAD+ <=> Butanoyl-CoA + NADH + H+ (R01172, EC 1.2.1.10, 1.2.1.87). Catalysed by acetaldehyde/propanal dehydrogenase: KI615_16875.
* Butanoyl-CoA => Crotonoyl-CoA. Butanoyl-CoA + FAD <=> FADH2 + Crotonoyl-CoA (R01175, EC 1.3.8.1). Catalysed by butyryl-CoA dehydrogenase: KI615_00465.
* Crotonoyl-CoA <=> (S)-3-Hydroxybutanoyl-CoA. (S)-3-Hydroxybutanoyl-CoA <=> Crotonoyl-CoA + H2O (R03026, EC 4.2.1.17). Catalysed by enoyl-CoA hydratase: KI615_00830; 3-hydroxyacyl-CoA dehydrogenase / enoyl-CoA hydratase / 3-hydroxybutyryl-CoA epimerase: KI615_09270; 3-hydroxyacyl-CoA dehydrogenase / enoyl-CoA hydratase / 3-hydroxybutyryl-CoA epimerase / enoyl-CoA isomerase: fadB (KI615_13845).
* (S)-3-Hydroxybutanoyl-CoA <=> Acetoacetyl-CoA. (S)-3-Hydroxybutanoyl-CoA + NAD+ <=> Acetoacetyl-CoA + NADH + H+ (R01975, EC 1.1.1.35). Catalysed by 3-hydroxyacyl-CoA dehydrogenase / enoyl-CoA hydratase / 3-hydroxybutyryl-CoA epimerase: KI615_09270; 3-hydroxyacyl-CoA dehydrogenase / enoyl-CoA hydratase / 3-hydroxybutyryl-CoA epimerase / enoyl-CoA isomerase: fadB; 3-hydroxyacyl-CoA dehydrogenase: KI615_09280.
* (S)-3-Hydroxybutanoyl-CoA <=> Acetoacetyl-CoA. (S)-3-Hydroxybutanoyl-CoA + NADP+ <=> Acetoacetyl-CoA + NADPH + H+ (R01976, EC 1.1.1.157). Catalysed by 3-hydroxybutyryl-CoA dehydrogenase: paaC (KI615_00880), KI615_08085.
* (S)-3-Hydroxybutanoyl-CoA <=> (R)-3-Hydroxybutanoyl-CoA (R03276, EC 5.1.2.3). Catalysed by 3-hydroxyacyl-CoA dehydrogenase / enoyl-CoA hydratase / 3-hydroxybutyryl-CoA epimerase: KI615_09270; 3-hydroxyacyl-CoA dehydrogenase / enoyl-CoA hydratase / 3-hydroxybutyryl-CoA epimerase / enoyl-CoA isomerase: fadB.
* (R)-3-Hydroxybutanoyl-CoA <=> Acetoacetyl-CoA. (R)-3-Hydroxybutanoyl-CoA + NADP+ <=> Acetoacetyl-CoA + NADPH + H+ (R01977, EC 1.1.1.36). Catalysed by acetoacetyl-CoA reductase: phbB (KI615_09630), phbB (KI615_09635).
* (R)-3-Hydroxybutanoyl-CoA <=> Crotonoyl-CoA. (R)-3-Hydroxybutanoyl-CoA <=> Crotonoyl-CoA + H2O (R03027, EC 4.2.1.55). Catalysed by 3-hydroxybutyryl-CoA dehydratase: KI615_04010.
* (R)-3-Hydroxybutanoyl-CoA <=> Poly-beta-hydroxybutyrate. n (R)-3-Hydroxybutanoyl-CoA <=> Poly-beta-hydroxybutyrate + n CoA (R04254, EC 2.3.1.304). Catalysed by poly[(R)-3-hydroxyalkanoate] polymerase subunit PhaC: phaC (KI615_00500), phaC (KI615_09625), KI615_16410.
* 2-Hydroxyglutarate <=> 2-Hydroxyglutaryl-CoA. Acetyl-CoA + 2-Hydroxyglutarate <=> Acetate + 2-Hydroxyglutaryl-CoA (R04000, EC 2.8.3.12). Catalysed by glutaconate CoA-transferase, subunit A: KI615_10980; glutaconate CoA-transferase, subunit B: KI615_10975.
* Succinyl-CoA <=> Succinate. Succinyl-CoA + Acetate <=> Acetyl-CoA + Succinate (R10343, EC 2.8.3.18). Catalysed by succinyl-CoA:acetate CoA-transferase: KI615_19240.
